# Phenylalanine metabolism - Apaloderma vittatum (bar-tailed trogon)
KEGG pathway avit00360
Organism: Apaloderma vittatum (bar-tailed trogon) (Eukaryotes > Animals > Birds > other Telluraves)
Projected from a reference pathway through KEGG orthologs, so not all of it need apply to this organism.
Class: Metabolism > Amino acid metabolism

Reactions:
* Phenylpyruvate <=> L-Phenylalanine. L-Phenylalanine + 2-Oxoglutarate <=> Phenylpyruvate + L-Glutamate (R00694, EC 2.6.1.1, 2.6.1.5). Catalysed by tyrosine aminotransferase: TAT (104280432); aspartate aminotransferase, cytoplasmic: GOT1 (104279593); aspartate aminotransferase, mitochondrial: GOT2 (104276385).
* Phenylpyruvate => 2-Hydroxyphenylacetate. Phenylpyruvate + Oxygen <=> 2-Hydroxyphenylacetate + CO2 (R01372, EC 1.13.11.27). Catalysed by 4-hydroxyphenylpyruvate dioxygenase: HPD (104281141).
* Phenylacetaldehyde <=> Phenylacetic acid. Phenylacetaldehyde + NAD+ + H2O <=> Phenylacetic acid + NADH + H+ (R02536, EC 1.2.1.5). Catalysed by aldehyde dehydrogenase (NAD(P)+): 104272340.
* Phenylacetaldehyde <=> Phenylacetic acid. Phenylacetaldehyde + NADP+ + H2O <=> Phenylacetic acid + NADPH + H+ (R02537, EC 1.2.1.5). Catalysed by aldehyde dehydrogenase (NAD(P)+): 104272340.
* Phenylpyruvate <=> 2-Hydroxy-3-phenylpropenoate (R01378, EC 5.3.2.1). Catalysed by phenylpyruvate tautomerase: 104269541, 104269692.
* L-Phenylalanine => Phenethylamine. L-Phenylalanine <=> Phenethylamine + CO2 (R00699, EC 4.1.1.28). Catalysed by aromatic-L-amino-acid/L-tryptophan decarboxylase: DDC (104267198).
* Phenethylamine <=> Phenylacetaldehyde. Phenethylamine + Oxygen + H2O <=> Phenylacetaldehyde + Ammonia + Hydrogen peroxide (R02613, EC 1.4.3.21, 1.4.3.4). Catalysed by monoamine oxidase: 104270455; primary-amine oxidase: 104277039.
* L-Phenylalanine => L-Tyrosine. Tetrahydrobiopterin + L-Phenylalanine + Oxygen <=> Dihydrobiopterin + L-Tyrosine + H2O (R01795, EC 1.14.16.1). Catalysed by phenylalanine-4-hydroxylase: PAH (104277175).

Compounds on the reference map, across all species:
Pyruvate; Acetyl-CoA; Succinate; L-Phenylalanine; L-Tyrosine; Acetaldehyde; Succinyl-CoA; Fumarate; Phenylpyruvate; trans-Cinnamate; Benzoyl-CoA; Phenylacetyl-CoA; 2-Hydroxy-2,4-pentadienoate; Phenylacetaldehyde; 4-Hydroxyphenylacetate; 3-(2-Hydroxyphenyl)propanoate; trans-2-Hydroxycinnamate; alpha-Oxo-benzeneacetic acid; 3-Oxoadipyl-CoA; D-Phenylalanine; 2-Phenylacetamide; 2-Hydroxy-3-phenylpropenoate; N-Acetyl-L-phenylalanine; 4-Hydroxy-2-oxopentanoate; 3-(2,3-Dihydroxyphenyl)propanoate; Phenylacetylglutamine; 2-Hydroxy-6-oxonona-2,4-diene-1,9-dioate; Phenethylamine; 3-Hydroxyphenylacetate; Phenylacetylglycine; Phenyllactate; Phenylpropanoate; 2-Hydroxyphenylacetate; Phenylethyl alcohol; 2,6-Dihydroxyphenylacetate; Phenylacetic acid; 3-(3-Hydroxyphenyl)propanoic acid; cis-3-(Carboxy-ethyl)-3,5-cyclo-hexadiene-1,2-diol; trans-3-Hydroxycinnamate; cis-3-(3-Carboxyethenyl)-3,5-cyclohexadiene-1,2-diol; trans-2,3-Dihydroxycinnamate; 2-Hydroxy-6-ketononatrienedioate; 5-Carboxy-2-pentenoyl-CoA; (3S)-3-Hydroxyadipyl-CoA; Phenylglyoxylyl-CoA; 3-Oxo-5,6-dehydrosuberyl-CoA; 3-Oxo-5,6-dehydrosuberyl-CoA semialdehyde; 2-Oxepin-2(3H)-ylideneacetyl-CoA; 2-(1,2-Epoxy-1,2-dihydrophenyl)acetyl-CoA

Related pathways:
* Glycolysis / Gluconeogenesis; Citrate cycle (TCA cycle); Tyrosine metabolism; Phenylalanine, tyrosine and tryptophan biosynthesis
